CTP biosynthesis via de novo pathway in Roseiconus nitratireducens

Class: Pyrimidine metabolism. Proteins placed by automatic annotation (unreviewed entries).

Sub-pathway: UDP from UMP (UMPK route)
Step 1 of 1: UMP kinase (EC 2.7.4.22). Genes: pyrH (FYK55_17530, A0A5M6D213)
  UMP + ATP = UDP + ADP [RHEA:24400]

Sub-pathway: CTP from UDP
Step 2 of 2: CTP synthase (glutamine hydrolyzing) (EC 6.3.4.2). Genes: pyrG (FYK55_08605, A0A5M6DDM9)
  UTP + L-glutamine + ATP + H2O = CTP + L-glutamate + ADP + phosphate + 2 H(+) [RHEA:26426]
  L-glutamine + H2O = L-glutamate + NH4(+) [RHEA:15889]
  UTP + NH4(+) + ATP = CTP + ADP + phosphate + 2 H(+) [RHEA:16597]
